One subsystem of EMBL GEMs Virgibacillus dakarensis Marseille P3469, a genome-scale metabolic model of Virgibacillus dakarensis Marseille P3469: 17 reactions and 2 genes.
The model file names no subsystems; reactions are grouped by the subsystem or pathway that their identifiers have in BiGG, VMH, KEGG or MetaCyc, so a group may be only a fragment of its pathway.

- 2-Dehydro-D-gluconate [extracellular space] <=> 2-Dehydro-D-gluconate [periplasm]. Ketogluconate transport via diffusion  extracellular to periplasm, no gene assigned.
- 3-Methylbutanoic acid [extracellular space] <=> 3-Methylbutanoic acid [periplasm]. 3-methylbutanoic acid transport via diffusion (extracellular to periplasm), encoded by WP_088051996.1.
- 3-Oxoadipate [extracellular space] <=> 3-Oxoadipate [periplasm]. 3OXOADPt LPAREN ex RPAREN, no gene assigned.
- 4-Hydroxybenzaldehyde [extracellular space] <=> 4-Hydroxybenzaldehyde [periplasm]. 4-hydroxybenzaldehyde transport via diffusion (extracellular to periplasm), encoded by WP_088051996.1.
- 4-Hydroxybenzoate [extracellular space] <=> 4-Hydroxybenzoate [periplasm]. 4-Hydroxybenzoate transport (extracellular), encoded by WP_088051996.1.
- Benzoate [extracellular space] <=> Benzoate [periplasm]. Benzoate transport via diffusion (extracellular to periplasm), encoded by WP_088051996.1.
- Deoxyadenosine [extracellular space] <=> Deoxyadenosine [periplasm]. Deoxyadenosine transport via diffusion (extracellular to periplasm), no gene assigned.
- Deoxycytidine [extracellular space] <=> Deoxycytidine [periplasm]. Deoxycytidine transport via diffusion (extracellular to periplasm), no gene assigned.
- Deoxyuridine [extracellular space] <=> Deoxyuridine [periplasm]. Deoxyuridine transport via diffusion (extracellular to periplasm), no gene assigned.
- Guanine [extracellular space] <=> Guanine [periplasm]. Guanine transport via diffusion (extracellular to periplasm), encoded by WP_088051996.1.
- 4-Hydroxyphenylacetate [extracellular space] <=> 4-Hydroxyphenylacetate [periplasm]. 4-hydroxyphenylacetate transport via diffusion (extracellular to periplasm), encoded by WP_088051581.1.
- Octadecenoate (n-C18:1) [extracellular space] => Octadecenoate (n-C18:1) [periplasm]. Octadecenoate (n-C18:1) transport via facilitated irreversible diffusion (extracellular to periplasm), no gene assigned.
- Oxalate [extracellular space] <=> Oxalate [periplasm]. Oxalate:Formate antiporter (extracellular to periplasm), encoded by WP_088051996.1.
- Protoheme [periplasm] => Protoheme [extracellular space]. Protoheme transport irreversible out via diffusion (periplasm to extracellular), no gene assigned.
- H+ [periplasm] + Salmochelin-S4-Fe-III [extracellular space] => H+ [cytosol] + Salmochelin-S4-Fe-III [periplasm]. Salmochelin S4 Fe III transport via ton system extracellular, no gene assigned.
- Toluene [extracellular space] <=> Toluene [periplasm]. Toluene  outer membrane porin transport, encoded by WP_088051996.1.
- Tetradecenoate (n-C14:1) [extracellular space] => Tetradecenoate (n-C14:1) [periplasm]. Tetradecenoate transport via facilitated irreversible diffusion (extracellular to periplasm), no gene assigned.

Subsystem: Transport, Outer Membrane